fatty acid elongation -- saturated

Organism: Solanum lycopersicum
Source: LycoCyc Gramene table (computationally predicted pathway/genome database)

Steps:
1. a 2,3,4-saturated fatty acyl-[acp] + a malonyl-[acp] + H+ => a 3-oxoacyl-[acyl-carrier protein] + CO2 + a soluble [acyl-carrier protein] (EC 2.3.1.179, 2.3.1.41; 3-OXOACYL-ACP-SYNTH-RXN)
   enzyme: 3-oxoacyl-[acyl-carrier protein] synthase||3-oxoacyl-[acyl-carrier protein] synthase||3-oxoacyl-[acyl-carrier protein] synthase||fatty-acid synthase, encoded by SGN-U582703, SGN-U564581, SGN-U567962, SGN-U564580
   enzyme: 3-oxoacyl-[acyl-carrier-protein] synthase I, chloroplastic, encoded by SGN-U591305, SGN-U574005, SGN-U578896, SGN-U579289
   enzyme: fatty-acid synthase, encoded by SGN-U563492, SGN-U563491
2. a 3-oxoacyl-[acyl-carrier protein] + NADPH + H+ => a (3R)-3-hydroxyacyl-[acyl-carrier protein] + NADP+ (EC 1.1.1.100; 3-OXOACYL-ACP-REDUCT-RXN)
   enzyme: 3-oxoacyl-[acyl-carrier protein] reductase, encoded by SGN-U567132
3. a (3R)-3-hydroxyacyl-[acyl-carrier protein] => a trans-2-enoyl-[acyl-carrier protein] + H2O (EC 4.2.1.59; 3-HYDROXYDECANOYL-ACP-DEHYDR-RXN)
   enzyme: 3-hydroxyacyl-[acyl-carrier-protein] dehydratase, encoded by SGN-U564846
4. a trans-2-enoyl-[acyl-carrier protein] + NADH + H+ => a 2,3,4-saturated fatty acyl-[acp] + NAD+ (EC 1.3.1.9; ENOYL-ACP-REDUCT-NADH-RXN)
   enzyme: enoyl-[acyl-carrier protein] reductase (NADH), encoded by SGN-U568214, SGN-U575779, SGN-U603155
5. NADPH + a trans-2-enoyl-[acyl-carrier protein] + H+ => a 2,3,4-saturated fatty acyl-[acp] + NADP+ (EC 1.3.1.10, 1.3.1.104, 1.3.1.39; ENOYL-ACP-REDUCT-NADPH-RXN)
   no enzyme is linked to this step in the database
   follows step 3

Genes (15): SGN-U582703, SGN-U591305, SGN-U574005, SGN-U564581, SGN-U578896, SGN-U567962, SGN-U564580, SGN-U563492, SGN-U563491, SGN-U579289, SGN-U567132, SGN-U564846, SGN-U568214, SGN-U575779, SGN-U603155

Identifier: FASYN-ELONG-PWY
Pathway class: Fatty Acid Biosynthesis
Linked pathways: an acetoacetyl-[acp] -> fatty acid biosynthesis initiation I
Evidence in the reference record: experimental

Summary (from the reference record of this pathway):
The existence of this pathway in Arabidopsis is supported by literature evidence. The computational assignments of enzymes and genes to the pathway remain to be validated. Condensing enzymes, KAS I and KAS II are responsible for the elongation steps from C4 to C16, and from C16 to C18, respectively.
